A KEGG organism pathway
Organism: Stenotrophomonas rhizophila (Prokaryotes > Bacteria > other Gammaproteobacteria > Stenotrophomonas)
Derived from the reference map by orthology, which does not show that the pathway is active here.

Reactions
- L-Asparagine => L-Aspartate. L-Asparagine + H2O <=> L-Aspartate + Ammonia (R00485, EC 3.5.1.1). Catalysed by L-asparaginase: BAY15_0894; L-asparaginase / beta-aspartyl-peptidase: BAY15_0911.
- 3-Cyano-L-alanine => gamma-Glutamyl-beta-cyanoalanine. 3-Cyano-L-alanine + L-Glutamate <=> gamma-Glutamyl-beta-cyanoalanine + H2O (R03970, EC 2.3.2.2). Catalysed by gamma-glutamyltranspeptidase / glutathione hydrolase: BAY15_1615, BAY15_3067.
- 3-Aminopropiononitrile => gamma-Glutamyl-beta-aminopropiononitrile. 3-Aminopropiononitrile + L-Glutamate <=> gamma-Glutamyl-beta-aminopropiononitrile + H2O (R03971, EC 2.3.2.2). Catalysed by gamma-glutamyltranspeptidase / glutathione hydrolase: BAY15_1615, BAY15_3067.
- Dhurrin => (S)-4-Hydroxymandelonitrile. Dhurrin + H2O <=> (S)-4-Hydroxymandelonitrile + beta-D-Glucose (R10035, EC 3.2.1.21). Catalysed by beta-glucosidase: BAY15_0544, BAY15_2019, BAY15_2024, BAY15_2210, BAY15_3416.
- Glycine <=> L-Serine. 5,10-Methylenetetrahydrofolate + Glycine + H2O <=> Tetrahydrofolate + L-Serine (R00945, EC 2.1.2.1). Catalysed by glycine hydroxymethyltransferase: BAY15_0776.
- Prunasin => Mandelonitrile. Prunasin + H2O <=> Mandelonitrile + D-Glucose (R02558, EC 3.2.1.21). Catalysed by beta-glucosidase: BAY15_0544, BAY15_2019, BAY15_2024, BAY15_2210, BAY15_3416.
- Amygdalin => Prunasin. Prunasin + D-Glucose <=> Amygdalin + H2O (R02985, EC 3.2.1.21). Catalysed by beta-glucosidase: BAY15_0544, BAY15_2019, BAY15_2024, BAY15_2210, BAY15_3416.
- Lotaustralin => (2R)-2-Hydroxy-2-methylbutanenitrile. Lotaustralin + H2O <=> (2R)-2-Hydroxy-2-methylbutanenitrile + beta-D-Glucose (R10039, EC 3.2.1.21). Catalysed by beta-glucosidase: BAY15_0544, BAY15_2019, BAY15_2024, BAY15_2210, BAY15_3416.
- Linamarin => Acetone cyanohydrin. Linamarin + H2O <=> Acetone cyanohydrin + beta-D-Glucose (R10040, EC 3.2.1.21). Catalysed by beta-glucosidase: BAY15_0544, BAY15_2019, BAY15_2024, BAY15_2210, BAY15_3416.

Name of this pathway: Cyanoamino acid metabolism - Stenotrophomonas rhizophila
KEGG pathway srh00460
Class: Metabolism > Metabolism of other amino acids
